Organism: Mus musculus
Source: Rat Genome Database Pathway Ontology annotations
Evidence codes: ISO sequence orthology

Genes annotated directly (15):
- Seh1l (SEH1-like (S. cerevisiae): ISO PMID:25184662
- Nup62 (nucleoporin 62): ISO PMID:25184662
- Nup153 (nucleoporin 153): ISO PMID:25184662
- Nup85 (nucleoporin 85): ISO PMID:25184662
- Sec13 (SEC13 homolog, nuclear pore and COPII coat complex component): ISO PMID:25184662
- Nup133 (nucleoporin 133): ISO PMID:25184662
- Nup214 (nucleoporin 214): ISO PMID:25184662
- Nup37 (nucleoporin 37): ISO PMID:25184662
- Nup43 (nucleoporin 43): ISO PMID:25184662
- Nup58 (nucleoporin 58): ISO PMID:25184662
- Nup54 (nucleoporin 54): ISO PMID:25184662
- Dhx32 (DEAH-box helicase 32 (putative)): ISO PMID:25184662
- Nup160 (nucleoporin 160): ISO PMID:25184662
- Nup107 (nucleoporin 107): ISO PMID:25184662
- Nup98 (nucleoporin 98): ISO PMID:25184662

Further genes annotated to more specific terms (23):
- Ranbp1 (RAN binding protein 1)
- Ranbp2 (RAN binding protein 2)
- Xpo1 (exportin 1)
- Rangap1 (RAN GTPase activating protein 1)
- Gle1 (GLE1 RNA export mediator)
- Nxf1
- Lrpprc (leucine-rich PPR-motif containing)
- Eif4e (eukaryotic translation initiation factor 4E)
- Thoc5 (THO complex 5)
- Nxf3
- Sarnp (SAP domain containing ribonucleoprotein)
- Ddx39b (DEAD box helicase 39b)
- Thoc7 (THO complex 7)
- Thoc2 (THO complex 2)
- Alyref (Aly/REF export factor)
- Elavl1 (ELAV like RNA binding protein 1)
- Thoc1 (THO complex 1)
- Anp32a (acidic nuclear phosphoprotein 32 family member A)
- Anp32b (acidic nuclear phosphoprotein 32 family member B)
- Nxt1 (NTF2-related export protein 1)
- Ddx19b (DEAD box helicase 19b)
- Ran (RAN, member RAS oncogene family)
- Thoc6 (THO complex 6)

Pathway: mRNA nuclear export pathway
The pathway thereby processed, mature mRNA is exported to the cytoplasm. Two distinct export pathways are mediated by specific transport receptors. The NXF1-NXT1 heterodimer exports the bulk of mRNA whereas a subset of mRNA is exported by the CRM1 system.
Identifier: PW:0001587
Parent terms: is a RNA transport pathway
Child terms with annotated genes: NXF1-NXT1 export pathway (13); CRM1 export pathway (12)
